A KEGG organism pathway
Organism: Devosia neptuniae (Prokaryotes > Bacteria > Alphaproteobacteria > Devosia)
The steps and any description are KEGG's general ones. This genome's genes are matched to them by orthology.

Reactions
  L-Selenocysteine => L-Alanine + Hydrogen selenide. L-Selenocysteine + Reduced acceptor <=> Hydrogen selenide + L-Alanine + Acceptor (R03599, EC 4.4.1.16). Catalysed by cysteine desulfurase / selenocysteine lyase: N8A98_18980.
  Selenate => Adenylyl selenate. ATP + Selenate <=> Diphosphate + Adenylyl selenate (R04929, EC 2.7.7.4). Catalysed by bifunctional enzyme CysN/CysC: cysN (N8A98_17680); sulfate adenylyltransferase subunit 2: cysD (N8A98_17675).
  L-Selenocystathionine => Selenohomocysteine. L-Selenocystathionine + H2O <=> Selenohomocysteine + Ammonia + Pyruvate (R04941, EC 4.4.1.13). Catalysed by cysteine-S-conjugate beta-lyase: metC (N8A98_21055).
  Selenohomocysteine => L-Selenomethionine. Selenohomocysteine + 5-Methyltetrahydropteroyltri-L-glutamate <=> L-Selenomethionine + Tetrahydropteroyltri-L-glutamate (R09365, EC 2.1.1.13). Catalysed by 5-methyltetrahydrofolate--homocysteine methyltransferase: metH (N8A98_19060).
  Selenite => Hydrogen selenide. Hydrogen selenide + 3 NADP+ + 3 H2O <=> Selenite + 3 NADPH + 5 H+ (R03596, EC 1.8.1.9). Catalysed by thioredoxin reductase (NADPH): trxB (N8A98_15280), N8A98_16630.
  Methylselenic acid => Methaneselenol. 2 NADPH + 2 H+ + Methylselenic acid <=> 2 NADP+ + 2 H2O + Methaneselenol (R09372, EC 1.8.1.9). Catalysed by thioredoxin reductase (NADPH): trxB, N8A98_16630.

This pathway is Selenocompound metabolism - Devosia neptuniae.
KEGG pathway dnp00450
Class: Metabolism > Metabolism of other amino acids
